Lelliottia_amnigena_S10_bc10_testmultiplegenomes (TheMEMOLab/SalmonMicrobialGenomeAtlas_SMGA): Phenylalanine metabolism
Organism: Lelliottia amnigena
6 reactions and 25 genes.
The model file names no subsystems; reactions are grouped by the subsystem or pathway that their identifiers have in BiGG, VMH, KEGG or MetaCyc, so a group may be only a fragment of its pathway.

reaction | equation | compartment | EC | gene rule | PMID
acetaldehyde NAD plus oxidoreductase CoA acetylating | NAD+ + CoA + Acetaldehyde <-> H+ + NADH + Acetyl-CoA | cytosol | 1.2.1.10 | (Lelliottia_amnigena_S10_bc10__testmultiplegenomes.RAST.CDS.3027 or Lelliottia_amnigena_S10_bc10__testmultiplegenomes.RAST.CDS.406 or Lelliottia_amnigena_S10_bc10__testmultiplegenomes.RAST.CDS.3026 or Lelliottia_amnigena_S10_bc10__testmultiplegenomes.RAST.CDS.405 or Lelliottia_amnigena_S10_bc10__testmultiplegenomes.RAST.CDS.2217 or Lelliottia_amnigena_S10_bc10__testmultiplegenomes.RAST.CDS.4904) or (Lelliottia_amnigena_S10_bc10__testmultiplegenomes.RAST.CDS.406 or Lelliottia_amnigena_S10_bc10__testmultiplegenomes.RAST.CDS.405) | -
L Phenylalanine 2 oxoglutarate aminotransferase | 2-Oxoglutarate + L-Phenylalanine <-> L-Glutamate + Phenylpyruvate | cytosol | 2.6.1.1, 2.6.1.5, 2.6.1.57 | Lelliottia_amnigena_S10_bc10__testmultiplegenomes.RAST.CDS.3164 or Lelliottia_amnigena_S10_bc10__testmultiplegenomes.RAST.CDS.883 or (Lelliottia_amnigena_S10_bc10__testmultiplegenomes.RAST.CDS.3931 or Lelliottia_amnigena_S10_bc10__testmultiplegenomes.RAST.CDS.4094 or Lelliottia_amnigena_S10_bc10__testmultiplegenomes.RAST.CDS.3930 or Lelliottia_amnigena_S10_bc10__testmultiplegenomes.RAST.CDS.4518 or Lelliottia_amnigena_S10_bc10__testmultiplegenomes.RAST.CDS.3465 or Lelliottia_amnigena_S10_bc10__testmultiplegenomes.RAST.CDS.4093 or Lelliottia_amnigena_S10_bc10__testmultiplegenomes.RAST.CDS.5369 or Lelliottia_amnigena_S10_bc10__testmultiplegenomes.RAST.CDS.3950) | -
2 phenylacetamide amidohydrolase | H2O + H+ + 2 Phenylacetamide <-> Ammonium + Phenylacetic acid | cytosol | 3.5.1.4 | Lelliottia_amnigena_S10_bc10__testmultiplegenomes.RAST.CDS.3767 or Lelliottia_amnigena_S10_bc10__testmultiplegenomes.RAST.CDS.4176 or Lelliottia_amnigena_S10_bc10__testmultiplegenomes.RAST.CDS.4177 | -
2 Hydroxy 6 oxonona 2 4 diene 1 9 dioate succinylhydrolase | H2O + 2-Hydroxy-6-oxonona-2,4-diene-1,9-dioate -> H+ + Succinate + 2-Oxopent-4-enoate | cytosol | 3.7.1.-, 3.7.1.14 | Lelliottia_amnigena_S10_bc10__testmultiplegenomes.RAST.CDS.3786 | -
R06789 | H2O + 2-hydroxy-6-ketononatrienedioate -> H+ + Fumarate + 2-Oxopent-4-enoate | cytosol | 3.7.1.-, 3.7.1.14 | Lelliottia_amnigena_S10_bc10__testmultiplegenomes.RAST.CDS.3786 | -
S 3 hydroxyacyl CoA NAD plus oxidoreductase | 4 H+ + NAD+ + (3S)-3-Hydroxyadipyl-CoA <-> NADH + 3-Oxoadipyl-CoA | cytosol | 1.1.1.157, 1.1.1.35 | Lelliottia_amnigena_S10_bc10__testmultiplegenomes.RAST.CDS.2580 or Lelliottia_amnigena_S10_bc10__testmultiplegenomes.RAST.CDS.1221 or Lelliottia_amnigena_S10_bc10__testmultiplegenomes.RAST.CDS.1223 or Lelliottia_amnigena_S10_bc10__testmultiplegenomes.RAST.CDS.1224 or Lelliottia_amnigena_S10_bc10__testmultiplegenomes.RAST.CDS.1222 | -

Genes: Lelliottia_amnigena_S10_bc10__testmultiplegenomes.RAST.CDS.3027, Lelliottia_amnigena_S10_bc10__testmultiplegenomes.RAST.CDS.406, Lelliottia_amnigena_S10_bc10__testmultiplegenomes.RAST.CDS.3026, Lelliottia_amnigena_S10_bc10__testmultiplegenomes.RAST.CDS.405, Lelliottia_amnigena_S10_bc10__testmultiplegenomes.RAST.CDS.2217, Lelliottia_amnigena_S10_bc10__testmultiplegenomes.RAST.CDS.4904, Lelliottia_amnigena_S10_bc10__testmultiplegenomes.RAST.CDS.3164, Lelliottia_amnigena_S10_bc10__testmultiplegenomes.RAST.CDS.883, Lelliottia_amnigena_S10_bc10__testmultiplegenomes.RAST.CDS.3931, Lelliottia_amnigena_S10_bc10__testmultiplegenomes.RAST.CDS.4094, Lelliottia_amnigena_S10_bc10__testmultiplegenomes.RAST.CDS.3930, Lelliottia_amnigena_S10_bc10__testmultiplegenomes.RAST.CDS.4518, Lelliottia_amnigena_S10_bc10__testmultiplegenomes.RAST.CDS.3465, Lelliottia_amnigena_S10_bc10__testmultiplegenomes.RAST.CDS.4093, Lelliottia_amnigena_S10_bc10__testmultiplegenomes.RAST.CDS.5369, Lelliottia_amnigena_S10_bc10__testmultiplegenomes.RAST.CDS.3950, Lelliottia_amnigena_S10_bc10__testmultiplegenomes.RAST.CDS.3767, Lelliottia_amnigena_S10_bc10__testmultiplegenomes.RAST.CDS.4176, Lelliottia_amnigena_S10_bc10__testmultiplegenomes.RAST.CDS.4177, Lelliottia_amnigena_S10_bc10__testmultiplegenomes.RAST.CDS.3786, Lelliottia_amnigena_S10_bc10__testmultiplegenomes.RAST.CDS.2580, Lelliottia_amnigena_S10_bc10__testmultiplegenomes.RAST.CDS.1221, Lelliottia_amnigena_S10_bc10__testmultiplegenomes.RAST.CDS.1223, Lelliottia_amnigena_S10_bc10__testmultiplegenomes.RAST.CDS.1224, Lelliottia_amnigena_S10_bc10__testmultiplegenomes.RAST.CDS.1222